L-phenylalanine degradation in Eutypa lata UCREL1

Class: Amino-acid degradation. Proteins placed by automatic annotation (unreviewed entries).

Sub-pathway: acetoacetate and fumarate from L-phenylalanine
Step 6 of 6: fumarylacetoacetase (EC 3.7.1.2). Genes: UCREL1_8126 (M7T4Z9)
  4-fumarylacetoacetate + H2O = acetoacetate + fumarate + H(+) [RHEA:10244]

Not placed at a step:
Other members. Genes: UCREL1_8075 (M7SKS7), UCREL1_7100 (M7SNX5), UCREL1_2812 (M7SUD5), UCREL1_9808 (M7T9D1)
